DUMP biosynthesis in Taishania pollutisoli

Class: Pyrimidine metabolism. Proteins placed by automatic annotation (unreviewed entries).

Sub-pathway: dUMP from dCTP (dUTP route)
Step 2 of 2: dUTP diphosphatase (EC 3.6.1.23). Genes: dut (H9Y05_08170, A0A8J6TXF3)
  dUTP + H2O = dUMP + diphosphate + H(+) [RHEA:10248]
